One subsystem of EMBL GEMs Halomonas jeotgali Hwa, a genome-scale metabolic model of Halomonas jeotgali Hwa: 5 reactions and 2 genes.
The model file names no subsystems; reactions are grouped by the subsystem or pathway that their identifiers have in BiGG, VMH, KEGG or MetaCyc, so a group may be only a fragment of its pathway.

1. 3-hydroxyacyl-CoA dehydratase (3-hydroxyisobutyryl-CoA) (mitochondria), EC 4.2.1.17
   H2O + 2-Methylprop-2-enoyl-CoA => (S)-3-Hydroxyisobutyryl-CoA  (cytosol)

2. 2 Methylprop 2 enoyl CoA  2 Methylbut 2 enoyl CoA, EC 4.2.1.17
   H2O + Trans-2-Methylbut-2-enoyl-CoA <=> (S)-3-Hydroxy-2-methylbutyryl-CoA  (cytosol)
   Genes: WP_017429204.1

3. 3 hydroxyacyl CoA dehydrogenase  2 Methylacetoacetyl CoA, EC 1.1.1.35
   NAD+ + (S)-3-Hydroxy-2-methylbutyryl-CoA <=> H+ + NADH + 2-Methyl-3-acetoacetyl-CoA  (cytosol)

4. 2-Methylacetyl-CoA thiolase, EC 2.3.1.9
   CoA + 2-Methyl-3-acetoacetyl-CoA => Acetyl-CoA + Propanoyl-CoA  (cytosol)
   Genes: WP_017431309.1

5. 2-oxoisovalerate dehydrogenase (acylating; 3-methyl-2-oxopentanoate), EC 1.2.1.25
   (S)-3-Methyl-2-oxopentanoate + CoA + NAD+ => CO2 + NADH + 2-Methylbutanoyl-CoA  (cytosol)

Subsystem: Valine, leucine and isoleucine degradation